Organism: Amborella trichopoda
Source: PlantRegMap (part 3 of 9)
Method: promoter scan with the factor's binding motif, no further support

Genes with the motif in their promoter, continued:
evm_27.TU.AmTr_v1.0_scaffold00017.204, evm_27.TU.AmTr_v1.0_scaffold00017.207, evm_27.TU.AmTr_v1.0_scaffold00017.214, evm_27.TU.AmTr_v1.0_scaffold00017.217, evm_27.TU.AmTr_v1.0_scaffold00017.218, evm_27.TU.AmTr_v1.0_scaffold00017.220, evm_27.TU.AmTr_v1.0_scaffold00017.227, evm_27.TU.AmTr_v1.0_scaffold00017.229, evm_27.TU.AmTr_v1.0_scaffold00017.234, evm_27.TU.AmTr_v1.0_scaffold00017.242, evm_27.TU.AmTr_v1.0_scaffold00017.244, evm_27.TU.AmTr_v1.0_scaffold00017.245, evm_27.TU.AmTr_v1.0_scaffold00017.252, evm_27.TU.AmTr_v1.0_scaffold00017.256, evm_27.TU.AmTr_v1.0_scaffold00017.259, evm_27.TU.AmTr_v1.0_scaffold00017.261, evm_27.TU.AmTr_v1.0_scaffold00017.262, evm_27.TU.AmTr_v1.0_scaffold00017.265, evm_27.TU.AmTr_v1.0_scaffold00017.266, evm_27.TU.AmTr_v1.0_scaffold00017.267, evm_27.TU.AmTr_v1.0_scaffold00017.269, evm_27.TU.AmTr_v1.0_scaffold00017.27, evm_27.TU.AmTr_v1.0_scaffold00017.270, evm_27.TU.AmTr_v1.0_scaffold00017.272, evm_27.TU.AmTr_v1.0_scaffold00017.273,
evm_27.TU.AmTr_v1.0_scaffold00017.277, evm_27.TU.AmTr_v1.0_scaffold00017.279, evm_27.TU.AmTr_v1.0_scaffold00017.280, evm_27.TU.AmTr_v1.0_scaffold00017.281, evm_27.TU.AmTr_v1.0_scaffold00017.284, evm_27.TU.AmTr_v1.0_scaffold00017.34, evm_27.TU.AmTr_v1.0_scaffold00017.51, evm_27.TU.AmTr_v1.0_scaffold00017.59, evm_27.TU.AmTr_v1.0_scaffold00017.60, evm_27.TU.AmTr_v1.0_scaffold00017.61, evm_27.TU.AmTr_v1.0_scaffold00017.71, evm_27.TU.AmTr_v1.0_scaffold00017.75, evm_27.TU.AmTr_v1.0_scaffold00017.76, evm_27.TU.AmTr_v1.0_scaffold00017.8, evm_27.TU.AmTr_v1.0_scaffold00017.81, evm_27.TU.AmTr_v1.0_scaffold00017.82, evm_27.TU.AmTr_v1.0_scaffold00017.91, evm_27.TU.AmTr_v1.0_scaffold00018.100, evm_27.TU.AmTr_v1.0_scaffold00018.102, evm_27.TU.AmTr_v1.0_scaffold00018.11, evm_27.TU.AmTr_v1.0_scaffold00018.114, evm_27.TU.AmTr_v1.0_scaffold00018.120, evm_27.TU.AmTr_v1.0_scaffold00018.121, evm_27.TU.AmTr_v1.0_scaffold00018.127, evm_27.TU.AmTr_v1.0_scaffold00018.128,
evm_27.TU.AmTr_v1.0_scaffold00018.131, evm_27.TU.AmTr_v1.0_scaffold00018.132, evm_27.TU.AmTr_v1.0_scaffold00018.133, evm_27.TU.AmTr_v1.0_scaffold00018.135, evm_27.TU.AmTr_v1.0_scaffold00018.137, evm_27.TU.AmTr_v1.0_scaffold00018.139, evm_27.TU.AmTr_v1.0_scaffold00018.146, evm_27.TU.AmTr_v1.0_scaffold00018.150, evm_27.TU.AmTr_v1.0_scaffold00018.153, evm_27.TU.AmTr_v1.0_scaffold00018.154, evm_27.TU.AmTr_v1.0_scaffold00018.157, evm_27.TU.AmTr_v1.0_scaffold00018.158, evm_27.TU.AmTr_v1.0_scaffold00018.159, evm_27.TU.AmTr_v1.0_scaffold00018.16, evm_27.TU.AmTr_v1.0_scaffold00018.160, evm_27.TU.AmTr_v1.0_scaffold00018.163, evm_27.TU.AmTr_v1.0_scaffold00018.164, evm_27.TU.AmTr_v1.0_scaffold00018.165, evm_27.TU.AmTr_v1.0_scaffold00018.166, evm_27.TU.AmTr_v1.0_scaffold00018.167, evm_27.TU.AmTr_v1.0_scaffold00018.168, evm_27.TU.AmTr_v1.0_scaffold00018.173, evm_27.TU.AmTr_v1.0_scaffold00018.174, evm_27.TU.AmTr_v1.0_scaffold00018.18, evm_27.TU.AmTr_v1.0_scaffold00018.25,
evm_27.TU.AmTr_v1.0_scaffold00018.3, evm_27.TU.AmTr_v1.0_scaffold00018.37, evm_27.TU.AmTr_v1.0_scaffold00018.38, evm_27.TU.AmTr_v1.0_scaffold00018.39, evm_27.TU.AmTr_v1.0_scaffold00018.41, evm_27.TU.AmTr_v1.0_scaffold00018.45, evm_27.TU.AmTr_v1.0_scaffold00018.50, evm_27.TU.AmTr_v1.0_scaffold00018.51, evm_27.TU.AmTr_v1.0_scaffold00018.53, evm_27.TU.AmTr_v1.0_scaffold00018.58, evm_27.TU.AmTr_v1.0_scaffold00018.6, evm_27.TU.AmTr_v1.0_scaffold00018.62, evm_27.TU.AmTr_v1.0_scaffold00018.63, evm_27.TU.AmTr_v1.0_scaffold00018.71, evm_27.TU.AmTr_v1.0_scaffold00018.73, evm_27.TU.AmTr_v1.0_scaffold00018.8, evm_27.TU.AmTr_v1.0_scaffold00018.82, evm_27.TU.AmTr_v1.0_scaffold00018.87, evm_27.TU.AmTr_v1.0_scaffold00018.88, evm_27.TU.AmTr_v1.0_scaffold00018.94, evm_27.TU.AmTr_v1.0_scaffold00018.98, evm_27.TU.AmTr_v1.0_scaffold00019.104, evm_27.TU.AmTr_v1.0_scaffold00019.106, evm_27.TU.AmTr_v1.0_scaffold00019.118, evm_27.TU.AmTr_v1.0_scaffold00019.119,
evm_27.TU.AmTr_v1.0_scaffold00019.122, evm_27.TU.AmTr_v1.0_scaffold00019.125, evm_27.TU.AmTr_v1.0_scaffold00019.14, evm_27.TU.AmTr_v1.0_scaffold00019.149, evm_27.TU.AmTr_v1.0_scaffold00019.152, evm_27.TU.AmTr_v1.0_scaffold00019.153, evm_27.TU.AmTr_v1.0_scaffold00019.154, evm_27.TU.AmTr_v1.0_scaffold00019.159, evm_27.TU.AmTr_v1.0_scaffold00019.163, evm_27.TU.AmTr_v1.0_scaffold00019.167, evm_27.TU.AmTr_v1.0_scaffold00019.169, evm_27.TU.AmTr_v1.0_scaffold00019.17, evm_27.TU.AmTr_v1.0_scaffold00019.181, evm_27.TU.AmTr_v1.0_scaffold00019.203, evm_27.TU.AmTr_v1.0_scaffold00019.213, evm_27.TU.AmTr_v1.0_scaffold00019.220, evm_27.TU.AmTr_v1.0_scaffold00019.221, evm_27.TU.AmTr_v1.0_scaffold00019.224, evm_27.TU.AmTr_v1.0_scaffold00019.228, evm_27.TU.AmTr_v1.0_scaffold00019.230, evm_27.TU.AmTr_v1.0_scaffold00019.232, evm_27.TU.AmTr_v1.0_scaffold00019.233, evm_27.TU.AmTr_v1.0_scaffold00019.234, evm_27.TU.AmTr_v1.0_scaffold00019.235, evm_27.TU.AmTr_v1.0_scaffold00019.241,
evm_27.TU.AmTr_v1.0_scaffold00019.246, evm_27.TU.AmTr_v1.0_scaffold00019.248, evm_27.TU.AmTr_v1.0_scaffold00019.252, evm_27.TU.AmTr_v1.0_scaffold00019.254, evm_27.TU.AmTr_v1.0_scaffold00019.255, evm_27.TU.AmTr_v1.0_scaffold00019.256, evm_27.TU.AmTr_v1.0_scaffold00019.259, evm_27.TU.AmTr_v1.0_scaffold00019.260, evm_27.TU.AmTr_v1.0_scaffold00019.261, evm_27.TU.AmTr_v1.0_scaffold00019.263, evm_27.TU.AmTr_v1.0_scaffold00019.264, evm_27.TU.AmTr_v1.0_scaffold00019.265, evm_27.TU.AmTr_v1.0_scaffold00019.266, evm_27.TU.AmTr_v1.0_scaffold00019.272, evm_27.TU.AmTr_v1.0_scaffold00019.276, evm_27.TU.AmTr_v1.0_scaffold00019.278, evm_27.TU.AmTr_v1.0_scaffold00019.280, evm_27.TU.AmTr_v1.0_scaffold00019.285, evm_27.TU.AmTr_v1.0_scaffold00019.29, evm_27.TU.AmTr_v1.0_scaffold00019.291, evm_27.TU.AmTr_v1.0_scaffold00019.3, evm_27.TU.AmTr_v1.0_scaffold00019.306, evm_27.TU.AmTr_v1.0_scaffold00019.310, evm_27.TU.AmTr_v1.0_scaffold00019.311, evm_27.TU.AmTr_v1.0_scaffold00019.314,
evm_27.TU.AmTr_v1.0_scaffold00019.317, evm_27.TU.AmTr_v1.0_scaffold00019.319, evm_27.TU.AmTr_v1.0_scaffold00019.320, evm_27.TU.AmTr_v1.0_scaffold00019.321, evm_27.TU.AmTr_v1.0_scaffold00019.323, evm_27.TU.AmTr_v1.0_scaffold00019.327, evm_27.TU.AmTr_v1.0_scaffold00019.331, evm_27.TU.AmTr_v1.0_scaffold00019.334, evm_27.TU.AmTr_v1.0_scaffold00019.337, evm_27.TU.AmTr_v1.0_scaffold00019.338, evm_27.TU.AmTr_v1.0_scaffold00019.341, evm_27.TU.AmTr_v1.0_scaffold00019.343, evm_27.TU.AmTr_v1.0_scaffold00019.347, evm_27.TU.AmTr_v1.0_scaffold00019.35, evm_27.TU.AmTr_v1.0_scaffold00019.351, evm_27.TU.AmTr_v1.0_scaffold00019.354, evm_27.TU.AmTr_v1.0_scaffold00019.36, evm_27.TU.AmTr_v1.0_scaffold00019.363, evm_27.TU.AmTr_v1.0_scaffold00019.370, evm_27.TU.AmTr_v1.0_scaffold00019.372, evm_27.TU.AmTr_v1.0_scaffold00019.373, evm_27.TU.AmTr_v1.0_scaffold00019.376, evm_27.TU.AmTr_v1.0_scaffold00019.380, evm_27.TU.AmTr_v1.0_scaffold00019.383, evm_27.TU.AmTr_v1.0_scaffold00019.384,
evm_27.TU.AmTr_v1.0_scaffold00019.387, evm_27.TU.AmTr_v1.0_scaffold00019.39, evm_27.TU.AmTr_v1.0_scaffold00019.392, evm_27.TU.AmTr_v1.0_scaffold00019.395, evm_27.TU.AmTr_v1.0_scaffold00019.404, evm_27.TU.AmTr_v1.0_scaffold00019.410, evm_27.TU.AmTr_v1.0_scaffold00019.411, evm_27.TU.AmTr_v1.0_scaffold00019.414, evm_27.TU.AmTr_v1.0_scaffold00019.415, evm_27.TU.AmTr_v1.0_scaffold00019.416, evm_27.TU.AmTr_v1.0_scaffold00019.420, evm_27.TU.AmTr_v1.0_scaffold00019.423, evm_27.TU.AmTr_v1.0_scaffold00019.427, evm_27.TU.AmTr_v1.0_scaffold00019.428, evm_27.TU.AmTr_v1.0_scaffold00019.431, evm_27.TU.AmTr_v1.0_scaffold00019.439, evm_27.TU.AmTr_v1.0_scaffold00019.44, evm_27.TU.AmTr_v1.0_scaffold00019.444, evm_27.TU.AmTr_v1.0_scaffold00019.446, evm_27.TU.AmTr_v1.0_scaffold00019.449, evm_27.TU.AmTr_v1.0_scaffold00019.455, evm_27.TU.AmTr_v1.0_scaffold00019.461, evm_27.TU.AmTr_v1.0_scaffold00019.5, evm_27.TU.AmTr_v1.0_scaffold00019.51, evm_27.TU.AmTr_v1.0_scaffold00019.54,
evm_27.TU.AmTr_v1.0_scaffold00019.55, evm_27.TU.AmTr_v1.0_scaffold00019.56, evm_27.TU.AmTr_v1.0_scaffold00019.57, evm_27.TU.AmTr_v1.0_scaffold00019.59, evm_27.TU.AmTr_v1.0_scaffold00019.60, evm_27.TU.AmTr_v1.0_scaffold00019.64, evm_27.TU.AmTr_v1.0_scaffold00019.66, evm_27.TU.AmTr_v1.0_scaffold00019.71, evm_27.TU.AmTr_v1.0_scaffold00019.74, evm_27.TU.AmTr_v1.0_scaffold00019.78, evm_27.TU.AmTr_v1.0_scaffold00019.81, evm_27.TU.AmTr_v1.0_scaffold00019.9, evm_27.TU.AmTr_v1.0_scaffold00019.90, evm_27.TU.AmTr_v1.0_scaffold00019.95, evm_27.TU.AmTr_v1.0_scaffold00019.96, evm_27.TU.AmTr_v1.0_scaffold00019.97, evm_27.TU.AmTr_v1.0_scaffold00019.99, evm_27.TU.AmTr_v1.0_scaffold00020.102, evm_27.TU.AmTr_v1.0_scaffold00020.105, evm_27.TU.AmTr_v1.0_scaffold00020.106, evm_27.TU.AmTr_v1.0_scaffold00020.109, evm_27.TU.AmTr_v1.0_scaffold00020.112, evm_27.TU.AmTr_v1.0_scaffold00020.113, evm_27.TU.AmTr_v1.0_scaffold00020.114, evm_27.TU.AmTr_v1.0_scaffold00020.117,
evm_27.TU.AmTr_v1.0_scaffold00020.120, evm_27.TU.AmTr_v1.0_scaffold00020.122, evm_27.TU.AmTr_v1.0_scaffold00020.126, evm_27.TU.AmTr_v1.0_scaffold00020.15, evm_27.TU.AmTr_v1.0_scaffold00020.2, evm_27.TU.AmTr_v1.0_scaffold00020.20, evm_27.TU.AmTr_v1.0_scaffold00020.28, evm_27.TU.AmTr_v1.0_scaffold00020.32, evm_27.TU.AmTr_v1.0_scaffold00020.33, evm_27.TU.AmTr_v1.0_scaffold00020.37, evm_27.TU.AmTr_v1.0_scaffold00020.43, evm_27.TU.AmTr_v1.0_scaffold00020.44, evm_27.TU.AmTr_v1.0_scaffold00020.46, evm_27.TU.AmTr_v1.0_scaffold00020.47, evm_27.TU.AmTr_v1.0_scaffold00020.53, evm_27.TU.AmTr_v1.0_scaffold00020.58, evm_27.TU.AmTr_v1.0_scaffold00020.7, evm_27.TU.AmTr_v1.0_scaffold00020.71, evm_27.TU.AmTr_v1.0_scaffold00020.74, evm_27.TU.AmTr_v1.0_scaffold00020.76, evm_27.TU.AmTr_v1.0_scaffold00020.87, evm_27.TU.AmTr_v1.0_scaffold00020.88, evm_27.TU.AmTr_v1.0_scaffold00020.98, evm_27.TU.AmTr_v1.0_scaffold00021.1, evm_27.TU.AmTr_v1.0_scaffold00021.107,
evm_27.TU.AmTr_v1.0_scaffold00021.111, evm_27.TU.AmTr_v1.0_scaffold00021.115, evm_27.TU.AmTr_v1.0_scaffold00021.116, evm_27.TU.AmTr_v1.0_scaffold00021.117, evm_27.TU.AmTr_v1.0_scaffold00021.118, evm_27.TU.AmTr_v1.0_scaffold00021.125, evm_27.TU.AmTr_v1.0_scaffold00021.127, evm_27.TU.AmTr_v1.0_scaffold00021.132, evm_27.TU.AmTr_v1.0_scaffold00021.137, evm_27.TU.AmTr_v1.0_scaffold00021.14, evm_27.TU.AmTr_v1.0_scaffold00021.140, evm_27.TU.AmTr_v1.0_scaffold00021.144, evm_27.TU.AmTr_v1.0_scaffold00021.15, evm_27.TU.AmTr_v1.0_scaffold00021.150, evm_27.TU.AmTr_v1.0_scaffold00021.157, evm_27.TU.AmTr_v1.0_scaffold00021.159, evm_27.TU.AmTr_v1.0_scaffold00021.16, evm_27.TU.AmTr_v1.0_scaffold00021.161, evm_27.TU.AmTr_v1.0_scaffold00021.164, evm_27.TU.AmTr_v1.0_scaffold00021.165, evm_27.TU.AmTr_v1.0_scaffold00021.167, evm_27.TU.AmTr_v1.0_scaffold00021.168, evm_27.TU.AmTr_v1.0_scaffold00021.172, evm_27.TU.AmTr_v1.0_scaffold00021.175, evm_27.TU.AmTr_v1.0_scaffold00021.181,
evm_27.TU.AmTr_v1.0_scaffold00021.183, evm_27.TU.AmTr_v1.0_scaffold00021.184, evm_27.TU.AmTr_v1.0_scaffold00021.186, evm_27.TU.AmTr_v1.0_scaffold00021.188, evm_27.TU.AmTr_v1.0_scaffold00021.190, evm_27.TU.AmTr_v1.0_scaffold00021.191, evm_27.TU.AmTr_v1.0_scaffold00021.195, evm_27.TU.AmTr_v1.0_scaffold00021.199, evm_27.TU.AmTr_v1.0_scaffold00021.2, evm_27.TU.AmTr_v1.0_scaffold00021.203, evm_27.TU.AmTr_v1.0_scaffold00021.204, evm_27.TU.AmTr_v1.0_scaffold00021.217, evm_27.TU.AmTr_v1.0_scaffold00021.234, evm_27.TU.AmTr_v1.0_scaffold00021.236, evm_27.TU.AmTr_v1.0_scaffold00021.240, evm_27.TU.AmTr_v1.0_scaffold00021.242, evm_27.TU.AmTr_v1.0_scaffold00021.25, evm_27.TU.AmTr_v1.0_scaffold00021.251, evm_27.TU.AmTr_v1.0_scaffold00021.255, evm_27.TU.AmTr_v1.0_scaffold00021.260, evm_27.TU.AmTr_v1.0_scaffold00021.262, evm_27.TU.AmTr_v1.0_scaffold00021.275, evm_27.TU.AmTr_v1.0_scaffold00021.276, evm_27.TU.AmTr_v1.0_scaffold00021.278, evm_27.TU.AmTr_v1.0_scaffold00021.279,
evm_27.TU.AmTr_v1.0_scaffold00021.281, evm_27.TU.AmTr_v1.0_scaffold00021.29, evm_27.TU.AmTr_v1.0_scaffold00021.292, evm_27.TU.AmTr_v1.0_scaffold00021.297, evm_27.TU.AmTr_v1.0_scaffold00021.30, evm_27.TU.AmTr_v1.0_scaffold00021.33, evm_27.TU.AmTr_v1.0_scaffold00021.34, evm_27.TU.AmTr_v1.0_scaffold00021.35, evm_27.TU.AmTr_v1.0_scaffold00021.36, evm_27.TU.AmTr_v1.0_scaffold00021.38, evm_27.TU.AmTr_v1.0_scaffold00021.39, evm_27.TU.AmTr_v1.0_scaffold00021.42, evm_27.TU.AmTr_v1.0_scaffold00021.49, evm_27.TU.AmTr_v1.0_scaffold00021.53, evm_27.TU.AmTr_v1.0_scaffold00021.54, evm_27.TU.AmTr_v1.0_scaffold00021.55, evm_27.TU.AmTr_v1.0_scaffold00021.57, evm_27.TU.AmTr_v1.0_scaffold00021.59, evm_27.TU.AmTr_v1.0_scaffold00021.62, evm_27.TU.AmTr_v1.0_scaffold00021.63, evm_27.TU.AmTr_v1.0_scaffold00021.65, evm_27.TU.AmTr_v1.0_scaffold00021.77, evm_27.TU.AmTr_v1.0_scaffold00021.78, evm_27.TU.AmTr_v1.0_scaffold00021.8, evm_27.TU.AmTr_v1.0_scaffold00021.80,
evm_27.TU.AmTr_v1.0_scaffold00021.81, evm_27.TU.AmTr_v1.0_scaffold00021.84, evm_27.TU.AmTr_v1.0_scaffold00021.85, evm_27.TU.AmTr_v1.0_scaffold00021.87, evm_27.TU.AmTr_v1.0_scaffold00021.89, evm_27.TU.AmTr_v1.0_scaffold00021.95, evm_27.TU.AmTr_v1.0_scaffold00022.105, evm_27.TU.AmTr_v1.0_scaffold00022.108, evm_27.TU.AmTr_v1.0_scaffold00022.114, evm_27.TU.AmTr_v1.0_scaffold00022.12, evm_27.TU.AmTr_v1.0_scaffold00022.120, evm_27.TU.AmTr_v1.0_scaffold00022.126, evm_27.TU.AmTr_v1.0_scaffold00022.127, evm_27.TU.AmTr_v1.0_scaffold00022.128, evm_27.TU.AmTr_v1.0_scaffold00022.129, evm_27.TU.AmTr_v1.0_scaffold00022.131, evm_27.TU.AmTr_v1.0_scaffold00022.132, evm_27.TU.AmTr_v1.0_scaffold00022.136, evm_27.TU.AmTr_v1.0_scaffold00022.142, evm_27.TU.AmTr_v1.0_scaffold00022.150, evm_27.TU.AmTr_v1.0_scaffold00022.157, evm_27.TU.AmTr_v1.0_scaffold00022.159, evm_27.TU.AmTr_v1.0_scaffold00022.164, evm_27.TU.AmTr_v1.0_scaffold00022.165, evm_27.TU.AmTr_v1.0_scaffold00022.167,
evm_27.TU.AmTr_v1.0_scaffold00022.168, evm_27.TU.AmTr_v1.0_scaffold00022.170, evm_27.TU.AmTr_v1.0_scaffold00022.171, evm_27.TU.AmTr_v1.0_scaffold00022.172, evm_27.TU.AmTr_v1.0_scaffold00022.173, evm_27.TU.AmTr_v1.0_scaffold00022.181, evm_27.TU.AmTr_v1.0_scaffold00022.182, evm_27.TU.AmTr_v1.0_scaffold00022.185, evm_27.TU.AmTr_v1.0_scaffold00022.19, evm_27.TU.AmTr_v1.0_scaffold00022.198, evm_27.TU.AmTr_v1.0_scaffold00022.20, evm_27.TU.AmTr_v1.0_scaffold00022.206, evm_27.TU.AmTr_v1.0_scaffold00022.208, evm_27.TU.AmTr_v1.0_scaffold00022.21, evm_27.TU.AmTr_v1.0_scaffold00022.211, evm_27.TU.AmTr_v1.0_scaffold00022.214, evm_27.TU.AmTr_v1.0_scaffold00022.216, evm_27.TU.AmTr_v1.0_scaffold00022.217, evm_27.TU.AmTr_v1.0_scaffold00022.218, evm_27.TU.AmTr_v1.0_scaffold00022.223, evm_27.TU.AmTr_v1.0_scaffold00022.225, evm_27.TU.AmTr_v1.0_scaffold00022.226, evm_27.TU.AmTr_v1.0_scaffold00022.227, evm_27.TU.AmTr_v1.0_scaffold00022.229, evm_27.TU.AmTr_v1.0_scaffold00022.233,
evm_27.TU.AmTr_v1.0_scaffold00022.253, evm_27.TU.AmTr_v1.0_scaffold00022.256, evm_27.TU.AmTr_v1.0_scaffold00022.257, evm_27.TU.AmTr_v1.0_scaffold00022.261, evm_27.TU.AmTr_v1.0_scaffold00022.268, evm_27.TU.AmTr_v1.0_scaffold00022.269, evm_27.TU.AmTr_v1.0_scaffold00022.270, evm_27.TU.AmTr_v1.0_scaffold00022.271, evm_27.TU.AmTr_v1.0_scaffold00022.274, evm_27.TU.AmTr_v1.0_scaffold00022.275, evm_27.TU.AmTr_v1.0_scaffold00022.276, evm_27.TU.AmTr_v1.0_scaffold00022.28, evm_27.TU.AmTr_v1.0_scaffold00022.291, evm_27.TU.AmTr_v1.0_scaffold00022.292, evm_27.TU.AmTr_v1.0_scaffold00022.297, evm_27.TU.AmTr_v1.0_scaffold00022.30, evm_27.TU.AmTr_v1.0_scaffold00022.305, evm_27.TU.AmTr_v1.0_scaffold00022.314, evm_27.TU.AmTr_v1.0_scaffold00022.324, evm_27.TU.AmTr_v1.0_scaffold00022.328, evm_27.TU.AmTr_v1.0_scaffold00022.331, evm_27.TU.AmTr_v1.0_scaffold00022.332, evm_27.TU.AmTr_v1.0_scaffold00022.335, evm_27.TU.AmTr_v1.0_scaffold00022.345, evm_27.TU.AmTr_v1.0_scaffold00022.351,
evm_27.TU.AmTr_v1.0_scaffold00022.352, evm_27.TU.AmTr_v1.0_scaffold00022.363, evm_27.TU.AmTr_v1.0_scaffold00022.364, evm_27.TU.AmTr_v1.0_scaffold00022.366, evm_27.TU.AmTr_v1.0_scaffold00022.367, evm_27.TU.AmTr_v1.0_scaffold00022.373, evm_27.TU.AmTr_v1.0_scaffold00022.382, evm_27.TU.AmTr_v1.0_scaffold00022.387, evm_27.TU.AmTr_v1.0_scaffold00022.391, evm_27.TU.AmTr_v1.0_scaffold00022.393, evm_27.TU.AmTr_v1.0_scaffold00022.399, evm_27.TU.AmTr_v1.0_scaffold00022.400, evm_27.TU.AmTr_v1.0_scaffold00022.47, evm_27.TU.AmTr_v1.0_scaffold00022.59, evm_27.TU.AmTr_v1.0_scaffold00022.69, evm_27.TU.AmTr_v1.0_scaffold00022.72, evm_27.TU.AmTr_v1.0_scaffold00022.75, evm_27.TU.AmTr_v1.0_scaffold00022.76, evm_27.TU.AmTr_v1.0_scaffold00022.78, evm_27.TU.AmTr_v1.0_scaffold00022.80, evm_27.TU.AmTr_v1.0_scaffold00022.99, evm_27.TU.AmTr_v1.0_scaffold00023.101, evm_27.TU.AmTr_v1.0_scaffold00023.103, evm_27.TU.AmTr_v1.0_scaffold00023.104, evm_27.TU.AmTr_v1.0_scaffold00023.105,
evm_27.TU.AmTr_v1.0_scaffold00023.109, evm_27.TU.AmTr_v1.0_scaffold00023.11, evm_27.TU.AmTr_v1.0_scaffold00023.111, evm_27.TU.AmTr_v1.0_scaffold00023.113, evm_27.TU.AmTr_v1.0_scaffold00023.119, evm_27.TU.AmTr_v1.0_scaffold00023.12, evm_27.TU.AmTr_v1.0_scaffold00023.123, evm_27.TU.AmTr_v1.0_scaffold00023.129, evm_27.TU.AmTr_v1.0_scaffold00023.13, evm_27.TU.AmTr_v1.0_scaffold00023.131, evm_27.TU.AmTr_v1.0_scaffold00023.14, evm_27.TU.AmTr_v1.0_scaffold00023.140, evm_27.TU.AmTr_v1.0_scaffold00023.141, evm_27.TU.AmTr_v1.0_scaffold00023.145, evm_27.TU.AmTr_v1.0_scaffold00023.153, evm_27.TU.AmTr_v1.0_scaffold00023.154, evm_27.TU.AmTr_v1.0_scaffold00023.156, evm_27.TU.AmTr_v1.0_scaffold00023.16, evm_27.TU.AmTr_v1.0_scaffold00023.164, evm_27.TU.AmTr_v1.0_scaffold00023.167, evm_27.TU.AmTr_v1.0_scaffold00023.174, evm_27.TU.AmTr_v1.0_scaffold00023.177, evm_27.TU.AmTr_v1.0_scaffold00023.183, evm_27.TU.AmTr_v1.0_scaffold00023.184, evm_27.TU.AmTr_v1.0_scaffold00023.189,
evm_27.TU.AmTr_v1.0_scaffold00023.190, evm_27.TU.AmTr_v1.0_scaffold00023.192, evm_27.TU.AmTr_v1.0_scaffold00023.197, evm_27.TU.AmTr_v1.0_scaffold00023.204, evm_27.TU.AmTr_v1.0_scaffold00023.206, evm_27.TU.AmTr_v1.0_scaffold00023.208, evm_27.TU.AmTr_v1.0_scaffold00023.218, evm_27.TU.AmTr_v1.0_scaffold00023.22, evm_27.TU.AmTr_v1.0_scaffold00023.228, evm_27.TU.AmTr_v1.0_scaffold00023.23, evm_27.TU.AmTr_v1.0_scaffold00023.230, evm_27.TU.AmTr_v1.0_scaffold00023.233, evm_27.TU.AmTr_v1.0_scaffold00023.234, evm_27.TU.AmTr_v1.0_scaffold00023.237, evm_27.TU.AmTr_v1.0_scaffold00023.238, evm_27.TU.AmTr_v1.0_scaffold00023.239, evm_27.TU.AmTr_v1.0_scaffold00023.241, evm_27.TU.AmTr_v1.0_scaffold00023.244, evm_27.TU.AmTr_v1.0_scaffold00023.26, evm_27.TU.AmTr_v1.0_scaffold00023.30, evm_27.TU.AmTr_v1.0_scaffold00023.35, evm_27.TU.AmTr_v1.0_scaffold00023.39, evm_27.TU.AmTr_v1.0_scaffold00023.40, evm_27.TU.AmTr_v1.0_scaffold00023.43, evm_27.TU.AmTr_v1.0_scaffold00023.48,
evm_27.TU.AmTr_v1.0_scaffold00023.49, evm_27.TU.AmTr_v1.0_scaffold00023.51, evm_27.TU.AmTr_v1.0_scaffold00023.52, evm_27.TU.AmTr_v1.0_scaffold00023.54, evm_27.TU.AmTr_v1.0_scaffold00023.57, evm_27.TU.AmTr_v1.0_scaffold00023.58, evm_27.TU.AmTr_v1.0_scaffold00023.65, evm_27.TU.AmTr_v1.0_scaffold00023.66, evm_27.TU.AmTr_v1.0_scaffold00023.67, evm_27.TU.AmTr_v1.0_scaffold00023.72, evm_27.TU.AmTr_v1.0_scaffold00023.77, evm_27.TU.AmTr_v1.0_scaffold00023.79, evm_27.TU.AmTr_v1.0_scaffold00023.82, evm_27.TU.AmTr_v1.0_scaffold00023.85, evm_27.TU.AmTr_v1.0_scaffold00023.86, evm_27.TU.AmTr_v1.0_scaffold00023.87, evm_27.TU.AmTr_v1.0_scaffold00023.89, evm_27.TU.AmTr_v1.0_scaffold00023.9, evm_27.TU.AmTr_v1.0_scaffold00023.91, evm_27.TU.AmTr_v1.0_scaffold00023.98, evm_27.TU.AmTr_v1.0_scaffold00024.1, evm_27.TU.AmTr_v1.0_scaffold00024.102, evm_27.TU.AmTr_v1.0_scaffold00024.103, evm_27.TU.AmTr_v1.0_scaffold00024.114, evm_27.TU.AmTr_v1.0_scaffold00024.115,
evm_27.TU.AmTr_v1.0_scaffold00024.116, evm_27.TU.AmTr_v1.0_scaffold00024.118, evm_27.TU.AmTr_v1.0_scaffold00024.12, evm_27.TU.AmTr_v1.0_scaffold00024.128, evm_27.TU.AmTr_v1.0_scaffold00024.129, evm_27.TU.AmTr_v1.0_scaffold00024.131, evm_27.TU.AmTr_v1.0_scaffold00024.136, evm_27.TU.AmTr_v1.0_scaffold00024.142, evm_27.TU.AmTr_v1.0_scaffold00024.144, evm_27.TU.AmTr_v1.0_scaffold00024.145, evm_27.TU.AmTr_v1.0_scaffold00024.146, evm_27.TU.AmTr_v1.0_scaffold00024.150, evm_27.TU.AmTr_v1.0_scaffold00024.152, evm_27.TU.AmTr_v1.0_scaffold00024.158, evm_27.TU.AmTr_v1.0_scaffold00024.161, evm_27.TU.AmTr_v1.0_scaffold00024.165, evm_27.TU.AmTr_v1.0_scaffold00024.177, evm_27.TU.AmTr_v1.0_scaffold00024.178, evm_27.TU.AmTr_v1.0_scaffold00024.179, evm_27.TU.AmTr_v1.0_scaffold00024.182, evm_27.TU.AmTr_v1.0_scaffold00024.183, evm_27.TU.AmTr_v1.0_scaffold00024.187, evm_27.TU.AmTr_v1.0_scaffold00024.188, evm_27.TU.AmTr_v1.0_scaffold00024.189, evm_27.TU.AmTr_v1.0_scaffold00024.19,
evm_27.TU.AmTr_v1.0_scaffold00024.190, evm_27.TU.AmTr_v1.0_scaffold00024.192, evm_27.TU.AmTr_v1.0_scaffold00024.196, evm_27.TU.AmTr_v1.0_scaffold00024.198, evm_27.TU.AmTr_v1.0_scaffold00024.206, evm_27.TU.AmTr_v1.0_scaffold00024.21, evm_27.TU.AmTr_v1.0_scaffold00024.213, evm_27.TU.AmTr_v1.0_scaffold00024.216, evm_27.TU.AmTr_v1.0_scaffold00024.217, evm_27.TU.AmTr_v1.0_scaffold00024.222, evm_27.TU.AmTr_v1.0_scaffold00024.228, evm_27.TU.AmTr_v1.0_scaffold00024.230, evm_27.TU.AmTr_v1.0_scaffold00024.231, evm_27.TU.AmTr_v1.0_scaffold00024.24, evm_27.TU.AmTr_v1.0_scaffold00024.245, evm_27.TU.AmTr_v1.0_scaffold00024.251, evm_27.TU.AmTr_v1.0_scaffold00024.252, evm_27.TU.AmTr_v1.0_scaffold00024.258, evm_27.TU.AmTr_v1.0_scaffold00024.262, evm_27.TU.AmTr_v1.0_scaffold00024.268, evm_27.TU.AmTr_v1.0_scaffold00024.27, evm_27.TU.AmTr_v1.0_scaffold00024.270, evm_27.TU.AmTr_v1.0_scaffold00024.274, evm_27.TU.AmTr_v1.0_scaffold00024.275, evm_27.TU.AmTr_v1.0_scaffold00024.276,
evm_27.TU.AmTr_v1.0_scaffold00024.278, evm_27.TU.AmTr_v1.0_scaffold00024.279, evm_27.TU.AmTr_v1.0_scaffold00024.280, evm_27.TU.AmTr_v1.0_scaffold00024.287, evm_27.TU.AmTr_v1.0_scaffold00024.290, evm_27.TU.AmTr_v1.0_scaffold00024.296, evm_27.TU.AmTr_v1.0_scaffold00024.297, evm_27.TU.AmTr_v1.0_scaffold00024.299, evm_27.TU.AmTr_v1.0_scaffold00024.3, evm_27.TU.AmTr_v1.0_scaffold00024.303, evm_27.TU.AmTr_v1.0_scaffold00024.307, evm_27.TU.AmTr_v1.0_scaffold00024.313, evm_27.TU.AmTr_v1.0_scaffold00024.317, evm_27.TU.AmTr_v1.0_scaffold00024.321, evm_27.TU.AmTr_v1.0_scaffold00024.323, evm_27.TU.AmTr_v1.0_scaffold00024.325, evm_27.TU.AmTr_v1.0_scaffold00024.327, evm_27.TU.AmTr_v1.0_scaffold00024.335, evm_27.TU.AmTr_v1.0_scaffold00024.337, evm_27.TU.AmTr_v1.0_scaffold00024.339, evm_27.TU.AmTr_v1.0_scaffold00024.34, evm_27.TU.AmTr_v1.0_scaffold00024.340, evm_27.TU.AmTr_v1.0_scaffold00024.341, evm_27.TU.AmTr_v1.0_scaffold00024.342, evm_27.TU.AmTr_v1.0_scaffold00024.343,
evm_27.TU.AmTr_v1.0_scaffold00024.344, evm_27.TU.AmTr_v1.0_scaffold00024.346, evm_27.TU.AmTr_v1.0_scaffold00024.347, evm_27.TU.AmTr_v1.0_scaffold00024.349, evm_27.TU.AmTr_v1.0_scaffold00024.351, evm_27.TU.AmTr_v1.0_scaffold00024.353, evm_27.TU.AmTr_v1.0_scaffold00024.354, evm_27.TU.AmTr_v1.0_scaffold00024.356, evm_27.TU.AmTr_v1.0_scaffold00024.357, evm_27.TU.AmTr_v1.0_scaffold00024.40, evm_27.TU.AmTr_v1.0_scaffold00024.43, evm_27.TU.AmTr_v1.0_scaffold00024.5, evm_27.TU.AmTr_v1.0_scaffold00024.51, evm_27.TU.AmTr_v1.0_scaffold00024.56, evm_27.TU.AmTr_v1.0_scaffold00024.57, evm_27.TU.AmTr_v1.0_scaffold00024.61, evm_27.TU.AmTr_v1.0_scaffold00024.65, evm_27.TU.AmTr_v1.0_scaffold00024.66, evm_27.TU.AmTr_v1.0_scaffold00024.67, evm_27.TU.AmTr_v1.0_scaffold00024.68, evm_27.TU.AmTr_v1.0_scaffold00024.75, evm_27.TU.AmTr_v1.0_scaffold00024.80, evm_27.TU.AmTr_v1.0_scaffold00024.9, evm_27.TU.AmTr_v1.0_scaffold00024.95, evm_27.TU.AmTr_v1.0_scaffold00024.96,
evm_27.TU.AmTr_v1.0_scaffold00025.103, evm_27.TU.AmTr_v1.0_scaffold00025.107, evm_27.TU.AmTr_v1.0_scaffold00025.108, evm_27.TU.AmTr_v1.0_scaffold00025.111, evm_27.TU.AmTr_v1.0_scaffold00025.112, evm_27.TU.AmTr_v1.0_scaffold00025.114, evm_27.TU.AmTr_v1.0_scaffold00025.12, evm_27.TU.AmTr_v1.0_scaffold00025.123, evm_27.TU.AmTr_v1.0_scaffold00025.129, evm_27.TU.AmTr_v1.0_scaffold00025.130, evm_27.TU.AmTr_v1.0_scaffold00025.131, evm_27.TU.AmTr_v1.0_scaffold00025.135, evm_27.TU.AmTr_v1.0_scaffold00025.14, evm_27.TU.AmTr_v1.0_scaffold00025.141, evm_27.TU.AmTr_v1.0_scaffold00025.144, evm_27.TU.AmTr_v1.0_scaffold00025.145, evm_27.TU.AmTr_v1.0_scaffold00025.15, evm_27.TU.AmTr_v1.0_scaffold00025.158, evm_27.TU.AmTr_v1.0_scaffold00025.164, evm_27.TU.AmTr_v1.0_scaffold00025.167, evm_27.TU.AmTr_v1.0_scaffold00025.169, evm_27.TU.AmTr_v1.0_scaffold00025.170, evm_27.TU.AmTr_v1.0_scaffold00025.172, evm_27.TU.AmTr_v1.0_scaffold00025.179, evm_27.TU.AmTr_v1.0_scaffold00025.18,
evm_27.TU.AmTr_v1.0_scaffold00025.185, evm_27.TU.AmTr_v1.0_scaffold00025.191, evm_27.TU.AmTr_v1.0_scaffold00025.195, evm_27.TU.AmTr_v1.0_scaffold00025.198, evm_27.TU.AmTr_v1.0_scaffold00025.199, evm_27.TU.AmTr_v1.0_scaffold00025.205, evm_27.TU.AmTr_v1.0_scaffold00025.208, evm_27.TU.AmTr_v1.0_scaffold00025.212, evm_27.TU.AmTr_v1.0_scaffold00025.218, evm_27.TU.AmTr_v1.0_scaffold00025.228, evm_27.TU.AmTr_v1.0_scaffold00025.231, evm_27.TU.AmTr_v1.0_scaffold00025.235, evm_27.TU.AmTr_v1.0_scaffold00025.252, evm_27.TU.AmTr_v1.0_scaffold00025.256, evm_27.TU.AmTr_v1.0_scaffold00025.258, evm_27.TU.AmTr_v1.0_scaffold00025.26, evm_27.TU.AmTr_v1.0_scaffold00025.263, evm_27.TU.AmTr_v1.0_scaffold00025.264, evm_27.TU.AmTr_v1.0_scaffold00025.266, evm_27.TU.AmTr_v1.0_scaffold00025.267, evm_27.TU.AmTr_v1.0_scaffold00025.268, evm_27.TU.AmTr_v1.0_scaffold00025.288, evm_27.TU.AmTr_v1.0_scaffold00025.312, evm_27.TU.AmTr_v1.0_scaffold00025.318, evm_27.TU.AmTr_v1.0_scaffold00025.319,
evm_27.TU.AmTr_v1.0_scaffold00025.33, evm_27.TU.AmTr_v1.0_scaffold00025.330, evm_27.TU.AmTr_v1.0_scaffold00025.332, evm_27.TU.AmTr_v1.0_scaffold00025.338, evm_27.TU.AmTr_v1.0_scaffold00025.339, evm_27.TU.AmTr_v1.0_scaffold00025.344, evm_27.TU.AmTr_v1.0_scaffold00025.354, evm_27.TU.AmTr_v1.0_scaffold00025.356, evm_27.TU.AmTr_v1.0_scaffold00025.358, evm_27.TU.AmTr_v1.0_scaffold00025.360, evm_27.TU.AmTr_v1.0_scaffold00025.361, evm_27.TU.AmTr_v1.0_scaffold00025.363, evm_27.TU.AmTr_v1.0_scaffold00025.369, evm_27.TU.AmTr_v1.0_scaffold00025.37, evm_27.TU.AmTr_v1.0_scaffold00025.371, evm_27.TU.AmTr_v1.0_scaffold00025.376, evm_27.TU.AmTr_v1.0_scaffold00025.380, evm_27.TU.AmTr_v1.0_scaffold00025.382, evm_27.TU.AmTr_v1.0_scaffold00025.384, evm_27.TU.AmTr_v1.0_scaffold00025.386, evm_27.TU.AmTr_v1.0_scaffold00025.388, evm_27.TU.AmTr_v1.0_scaffold00025.395, evm_27.TU.AmTr_v1.0_scaffold00025.397, evm_27.TU.AmTr_v1.0_scaffold00025.399, evm_27.TU.AmTr_v1.0_scaffold00025.4,
evm_27.TU.AmTr_v1.0_scaffold00025.40, evm_27.TU.AmTr_v1.0_scaffold00025.401, evm_27.TU.AmTr_v1.0_scaffold00025.402, evm_27.TU.AmTr_v1.0_scaffold00025.407, evm_27.TU.AmTr_v1.0_scaffold00025.409, evm_27.TU.AmTr_v1.0_scaffold00025.410, evm_27.TU.AmTr_v1.0_scaffold00025.411, evm_27.TU.AmTr_v1.0_scaffold00025.48, evm_27.TU.AmTr_v1.0_scaffold00025.5, evm_27.TU.AmTr_v1.0_scaffold00025.55, evm_27.TU.AmTr_v1.0_scaffold00025.58, evm_27.TU.AmTr_v1.0_scaffold00025.59, evm_27.TU.AmTr_v1.0_scaffold00025.6, evm_27.TU.AmTr_v1.0_scaffold00025.61, evm_27.TU.AmTr_v1.0_scaffold00025.64, evm_27.TU.AmTr_v1.0_scaffold00025.68, evm_27.TU.AmTr_v1.0_scaffold00025.72, evm_27.TU.AmTr_v1.0_scaffold00025.75, evm_27.TU.AmTr_v1.0_scaffold00025.78, evm_27.TU.AmTr_v1.0_scaffold00025.8, evm_27.TU.AmTr_v1.0_scaffold00025.92, evm_27.TU.AmTr_v1.0_scaffold00025.95, evm_27.TU.AmTr_v1.0_scaffold00026.100, evm_27.TU.AmTr_v1.0_scaffold00026.102, evm_27.TU.AmTr_v1.0_scaffold00026.105,
evm_27.TU.AmTr_v1.0_scaffold00026.107, evm_27.TU.AmTr_v1.0_scaffold00026.109, evm_27.TU.AmTr_v1.0_scaffold00026.110, evm_27.TU.AmTr_v1.0_scaffold00026.112, evm_27.TU.AmTr_v1.0_scaffold00026.114, evm_27.TU.AmTr_v1.0_scaffold00026.116, evm_27.TU.AmTr_v1.0_scaffold00026.117, evm_27.TU.AmTr_v1.0_scaffold00026.118, evm_27.TU.AmTr_v1.0_scaffold00026.120, evm_27.TU.AmTr_v1.0_scaffold00026.121, evm_27.TU.AmTr_v1.0_scaffold00026.123, evm_27.TU.AmTr_v1.0_scaffold00026.124, evm_27.TU.AmTr_v1.0_scaffold00026.125, evm_27.TU.AmTr_v1.0_scaffold00026.127, evm_27.TU.AmTr_v1.0_scaffold00026.128, evm_27.TU.AmTr_v1.0_scaffold00026.129, evm_27.TU.AmTr_v1.0_scaffold00026.132, evm_27.TU.AmTr_v1.0_scaffold00026.134, evm_27.TU.AmTr_v1.0_scaffold00026.136, evm_27.TU.AmTr_v1.0_scaffold00026.23, evm_27.TU.AmTr_v1.0_scaffold00026.29, evm_27.TU.AmTr_v1.0_scaffold00026.3, evm_27.TU.AmTr_v1.0_scaffold00026.32, evm_27.TU.AmTr_v1.0_scaffold00026.39, evm_27.TU.AmTr_v1.0_scaffold00026.40,
evm_27.TU.AmTr_v1.0_scaffold00026.42, evm_27.TU.AmTr_v1.0_scaffold00026.45, evm_27.TU.AmTr_v1.0_scaffold00026.5, evm_27.TU.AmTr_v1.0_scaffold00026.52, evm_27.TU.AmTr_v1.0_scaffold00026.53, evm_27.TU.AmTr_v1.0_scaffold00026.54, evm_27.TU.AmTr_v1.0_scaffold00026.55, evm_27.TU.AmTr_v1.0_scaffold00026.7, evm_27.TU.AmTr_v1.0_scaffold00026.75, evm_27.TU.AmTr_v1.0_scaffold00026.80, evm_27.TU.AmTr_v1.0_scaffold00026.81, evm_27.TU.AmTr_v1.0_scaffold00026.86, evm_27.TU.AmTr_v1.0_scaffold00026.89, evm_27.TU.AmTr_v1.0_scaffold00026.97, evm_27.TU.AmTr_v1.0_scaffold00027.102, evm_27.TU.AmTr_v1.0_scaffold00027.105, evm_27.TU.AmTr_v1.0_scaffold00027.110, evm_27.TU.AmTr_v1.0_scaffold00027.130, evm_27.TU.AmTr_v1.0_scaffold00027.136, evm_27.TU.AmTr_v1.0_scaffold00027.138, evm_27.TU.AmTr_v1.0_scaffold00027.141, evm_27.TU.AmTr_v1.0_scaffold00027.147, evm_27.TU.AmTr_v1.0_scaffold00027.148, evm_27.TU.AmTr_v1.0_scaffold00027.151, evm_27.TU.AmTr_v1.0_scaffold00027.152,
evm_27.TU.AmTr_v1.0_scaffold00027.155, evm_27.TU.AmTr_v1.0_scaffold00027.158, evm_27.TU.AmTr_v1.0_scaffold00027.19, evm_27.TU.AmTr_v1.0_scaffold00027.25, evm_27.TU.AmTr_v1.0_scaffold00027.29, evm_27.TU.AmTr_v1.0_scaffold00027.3, evm_27.TU.AmTr_v1.0_scaffold00027.33, evm_27.TU.AmTr_v1.0_scaffold00027.34, evm_27.TU.AmTr_v1.0_scaffold00027.36, evm_27.TU.AmTr_v1.0_scaffold00027.37, evm_27.TU.AmTr_v1.0_scaffold00027.38, evm_27.TU.AmTr_v1.0_scaffold00027.4, evm_27.TU.AmTr_v1.0_scaffold00027.42, evm_27.TU.AmTr_v1.0_scaffold00027.44, evm_27.TU.AmTr_v1.0_scaffold00027.46, evm_27.TU.AmTr_v1.0_scaffold00027.5, evm_27.TU.AmTr_v1.0_scaffold00027.52, evm_27.TU.AmTr_v1.0_scaffold00027.53, evm_27.TU.AmTr_v1.0_scaffold00027.57, evm_27.TU.AmTr_v1.0_scaffold00027.59, evm_27.TU.AmTr_v1.0_scaffold00027.66, evm_27.TU.AmTr_v1.0_scaffold00027.72, evm_27.TU.AmTr_v1.0_scaffold00027.75, evm_27.TU.AmTr_v1.0_scaffold00027.78, evm_27.TU.AmTr_v1.0_scaffold00027.79

Regulon: evm_27.TU.AmTr_v1.0_scaffold00071.194 targets
